Selenocysteinyl-tRNA(Sec) biosynthesis in Tritonibacter multivorans

Class: Aminoacyl-tRNA biosynthesis. Proteins placed by automatic annotation (unreviewed entries).

Sub-pathway: L-seryl-tRNA(Sec) from L-serine and tRNA(Sec)
Step 1 of 1: serine--tRNA ligase (EC 6.1.1.11). Genes: serS (TRM7557_03452, A0A0P1GXR2)
  tRNA(Ser) + L-serine + ATP = L-seryl-tRNA(Ser) + AMP + diphosphate + H(+) [RHEA:12292]
  tRNA(Sec) + L-serine + ATP = L-seryl-tRNA(Sec) + AMP + diphosphate + H(+) [RHEA:42580]
